LPS lipid A biosynthesis in Indibacter alkaliphilus LW1

Class: Bacterial outer membrane biogenesis. Proteins placed by automatic annotation (unreviewed entries).

Member: UDP-3-O-(3-hydroxymyristoyl)glucosamine N-acyltransferase (EC 2.3.1.191). Genes: lpxD (A33Q_3204, S2D9C2)
  a UDP-3-O-[(3R)-3-hydroxyacyl]-alpha-D-glucosamine + a (3R)-hydroxyacyl-[ACP] = a UDP-2-N,3-O-bis[(3R)-3-hydroxyacyl]-alpha-D-glucosamine + holo-[ACP] + H(+) [RHEA:53836]
